Organism: Aliiruegeria lutimaris. Proteins placed by automatic annotation (unreviewed entries).

Member: glycerol-3-phosphate dehydrogenase [NAD(P)(+)] (EC 1.1.1.94); glycerol-3-phosphate dehydrogenase (NAD(+)) (EC 1.1.1.8). Genes: gpsA (SAMN04488026_10707, A0A1G9HRW8)
  sn-glycerol 3-phosphate + NAD(+) = dihydroxyacetone phosphate + NADH + H(+) [RHEA:11092]
  sn-glycerol 3-phosphate + NADP(+) = dihydroxyacetone phosphate + NADPH + H(+) [RHEA:11096]

Pathway: glycerophospholipid metabolism (membrane lipid metabolism) in Aliiruegeria lutimaris.
